# Enzyme classification > EC_1 oxidoreductases > EC_1.17 oxidoreductase acting on CH or CH2 group

Organism: Oryza sativa Japonica Group
Source: MapMan bin assignment (MapMan store resource 541)

Genes assigned to this bin (2):
- LOC4341070 (formate dehydrogenase 2, mitochondrial-like)
- LOC4341069 (formate dehydrogenase 1, mitochondrial-like)

Identifier: 50.1.16
Parent bin: Enzyme classification > EC_1 oxidoreductases
